Alpha-ribazole biosynthesis in Ferrithrix thermotolerans DSM 19514

Class: Nucleoside biosynthesis. Proteins placed by automatic annotation (unreviewed entries).

Sub-pathway: alpha-ribazole from 5,6-dimethylbenzimidazole
Step 1 of 2: nicotinate-nucleotide--dimethylbenzimidazole phosphoribosyltransferase (EC 2.4.2.21). Genes: cobT (SAMN02745225_01278, A0A1M4VCI8)
  5,6-dimethylbenzimidazole + nicotinate beta-D-ribonucleotide = alpha-ribazole 5'-phosphate + nicotinate + H(+) [RHEA:11196]
